Organism: Mus musculus (translated from human by orthology)
Modification: phosphorylation
Evidence: text mining, prediction, high-throughput screens or automatic expansion of pathway diagrams; not curated as such by hand; the effect may be indirect

Proteins and sites reported downstream:
Grk5: Ser484 [PhosphoNetworks]

Upstream protein: Mast1
Protein name: Microtubule-associated serine/threonine-protein kinase 1